Pyridoxal 5'-phosphate biosynthesis in Bipolaris victoriae FI3

Class: Cofactor biosynthesis. Proteins placed by automatic annotation (unreviewed entries).

Member: pyridoxal 5'-phosphate synthase (glutamine hydrolyzing) (EC 4.3.3.6). Genes: COCVIDRAFT_106432 (W7EEK3)
  aldehydo-D-ribose 5-phosphate + D-glyceraldehyde 3-phosphate + L-glutamine = pyridoxal 5'-phosphate + L-glutamate + phosphate + 3 H2O + H(+) [RHEA:31507]
